Organism: Nonomuraea ATCC 55076, genome GCF_002057455.1 (Actinomycetota); 3 of 3 orthologous groups of one pathway present.

- ThrB, Homoserine kinase (COG0083; EC 2.7.1.39): BKM31_RS36860 (WP_080042518.1, 309 aa)
  L-homoserine + ATP = O-phospho-L-homoserine + ADP + H(+)
- SrkA, Homoserine kinase (COG2334; EC 2.7.1.39): BKM31_RS20245 (WP_155127709.1, 306 aa), BKM31_RS20645 (WP_080039695.1, 244 aa), BKM31_RS23410 (WP_186404125.1, 306 aa), BKM31_RS26570 (WP_080040710.1, 327 aa), BKM31_RS37220 (WP_080042578.1, 293 aa), BKM31_RS40680 (WP_080043196.1, 309 aa), BKM31_RS50225 (WP_080044890.1, 254 aa), BKM31_RS55700 (WP_080047572.1, 267 aa), BKM31_RS58350 (WP_080046250.1, 314 aa), BKM31_RS62575 (WP_186404724.1, 199 aa)
  L-homoserine + ATP = O-phospho-L-homoserine + ADP + H(+)
- ThrC, Threonine synthase (COG0498; EC 4.2.3.1): BKM31_RS15405 (WP_080038789.1, 354 aa), BKM31_RS36865 (WP_080042519.1, 352 aa), BKM31_RS42475 (WP_155128664.1, 392 aa), BKM31_RS49300 (WP_080044718.1, 411 aa)
  O-phospho-L-homoserine + H2O = L-threonine + phosphate

Pathway or system: Threonine biosynthesis.
